Pathway: Terpenoid backbone biosynthesis - Tomitella fengzijianii
KEGG pathway toy00900
Organism: Tomitella fengzijianii (Prokaryotes > Bacteria > Actinomycetota > Tomitella)
Derived from the reference map by orthology, which does not show that the pathway is active here.
Class: Metabolism > Metabolism of terpenoids and polyketides

C5 isoprenoid biosynthesis, non-mevalonate pathway (module M00096, partly present):
1. D-Glyceraldehyde 3-phosphate + Pyruvate <=> 1-Deoxy-D-xylulose 5-phosphate. Pyruvate + D-Glyceraldehyde 3-phosphate <=> 1-Deoxy-D-xylulose 5-phosphate + CO2 (R05636, EC 2.2.1.7). Catalysed by 1-deoxy-D-xylulose-5-phosphate synthase: dxs (FO059_09980).
2. 1-Deoxy-D-xylulose 5-phosphate => 2-C-Methyl-D-erythritol 4-phosphate. 2-C-Methyl-D-erythritol 4-phosphate + NADP+ <=> 1-Deoxy-D-xylulose 5-phosphate + NADPH + H+ (R05688, EC 1.1.1.267). Catalysed by 1-deoxy-D-xylulose-5-phosphate reductoisomerase: FO059_10560.
3. 2-C-Methyl-D-erythritol 4-phosphate => 4-(Cytidine 5'-diphospho)-2-C-methyl-D-erythritol. 2-C-Methyl-D-erythritol 4-phosphate + CTP <=> 4-(Cytidine 5'-diphospho)-2-C-methyl-D-erythritol + Diphosphate (R05633, EC 2.7.7.60). Catalysed by 2-C-methyl-D-erythritol 4-phosphate cytidylyltransferase / 2-C-methyl-D-erythritol 2,4-cyclodiphosphate synthase: FO059_03065.
4. 4-(Cytidine 5'-diphospho)-2-C-methyl-D-erythritol => 2-Phospho-4-(cytidine 5'-diphospho)-2-C-methyl-D-erythritol. 4-(Cytidine 5'-diphospho)-2-C-methyl-D-erythritol + ATP <=> 2-Phospho-4-(cytidine 5'-diphospho)-2-C-methyl-D-erythritol + ADP (R05634, EC 2.7.1.148). Catalysed by 4-diphosphocytidyl-2-C-methyl-D-erythritol kinase: FO059_06575.
5. 2-Phospho-4-(cytidine 5'-diphospho)-2-C-methyl-D-erythritol => 2-C-Methyl-D-erythritol 2,4-cyclodiphosphate. 2-Phospho-4-(cytidine 5'-diphospho)-2-C-methyl-D-erythritol <=> 2-C-Methyl-D-erythritol 2,4-cyclodiphosphate + CMP (R05637, EC 4.6.1.12). Catalysed by 2-C-methyl-D-erythritol 4-phosphate cytidylyltransferase / 2-C-methyl-D-erythritol 2,4-cyclodiphosphate synthase: FO059_03065.
6. 2-C-Methyl-D-erythritol 2,4-cyclodiphosphate => 1-Hydroxy-2-methyl-2-butenyl 4-diphosphate. 2-C-Methyl-D-erythritol 2,4-cyclodiphosphate + 2 Reduced ferredoxin <=> 1-Hydroxy-2-methyl-2-butenyl 4-diphosphate + H2O + 2 Oxidized ferredoxin (R08689, EC 1.17.7.1). Catalysed by (E)-4-hydroxy-3-methylbut-2-enyl-diphosphate synthase: ispG (FO059_10550). Alternatively: 1-Hydroxy-2-methyl-2-butenyl 4-diphosphate + H2O + Oxidized flavodoxin <=> 2-C-Methyl-D-erythritol 2,4-cyclodiphosphate + Reduced flavodoxin (R10859, EC 1.17.7.3). Catalysed by (E)-4-hydroxy-3-methylbut-2-enyl-diphosphate synthase: ispG.
7. 1-Hydroxy-2-methyl-2-butenyl 4-diphosphate => Isopentenyl diphosphate. 1-Hydroxy-2-methyl-2-butenyl 4-diphosphate + 2 Reduced ferredoxin + 2 H+ <=> Isopentenyl diphosphate + 2 Oxidized ferredoxin + H2O (R05884, EC 1.17.7.4). Catalysed by 4-hydroxy-3-methylbut-2-en-1-yl diphosphate reductase: FO059_07185.
8. Isopentenyl diphosphate <=> Dimethylallyl diphosphate. Reaction R01123. No gene is listed for this step.

C10-C20 isoprenoid biosynthesis, bacteria (module M00364, partly present):
1. Dimethylallyl diphosphate + Isopentenyl diphosphate => Geranyl diphosphate. Dimethylallyl diphosphate + Isopentenyl diphosphate <=> Diphosphate + Geranyl diphosphate (R01658, EC 2.5.1.1). Catalysed by geranylgeranyl diphosphate synthase, type I: FO059_11855.
2. Geranyl diphosphate + Isopentenyl diphosphate => trans,trans-Farnesyl diphosphate. Geranyl diphosphate + Isopentenyl diphosphate <=> Diphosphate + trans,trans-Farnesyl diphosphate (R02003, EC 2.5.1.10). Catalysed by geranylgeranyl diphosphate synthase, type I: FO059_11855.
3. trans,trans-Farnesyl diphosphate + Isopentenyl diphosphate => Geranylgeranyl diphosphate. trans,trans-Farnesyl diphosphate + Isopentenyl diphosphate <=> Diphosphate + Geranylgeranyl diphosphate (R02061, EC 2.5.1.29). Catalysed by geranylgeranyl diphosphate synthase, type I: FO059_11855.

Further reactions:
  Acetyl-CoA <=> Acetoacetyl-CoA. 2 Acetyl-CoA <=> CoA + Acetoacetyl-CoA (R00238, EC 2.3.1.9). Catalysed by acetyl-CoA C-acetyltransferase: FO059_00675, FO059_04955, FO059_05900, FO059_06835, FO059_09515, FO059_11125, FO059_15645.
  Geranyl diphosphate + Isopentenyl diphosphate => 2-cis,6-trans-Farnesyl diphosphate. Geranyl diphosphate + Isopentenyl diphosphate <=> 2-cis,6-trans-Farnesyl diphosphate + Diphosphate (R08528, EC 2.5.1.68). Catalysed by short-chain Z-isoprenyl diphosphate synthase: FO059_07040.
  1-Hydroxy-2-methyl-2-butenyl 4-diphosphate => Dimethylallyl diphosphate. Dimethylallyl diphosphate + 2 Oxidized ferredoxin + H2O <=> 1-Hydroxy-2-methyl-2-butenyl 4-diphosphate + 2 Reduced ferredoxin + 2 H+ (R08210, EC 1.17.7.4). Catalysed by 4-hydroxy-3-methylbut-2-en-1-yl diphosphate reductase: FO059_07185.
  trans,trans-Farnesyl diphosphate => di-trans,poly-cis-Undecaprenyl diphosphate. trans,trans-Farnesyl diphosphate + 8 Isopentenyl diphosphate <=> di-trans,poly-cis-Undecaprenyl diphosphate + 8 Diphosphate (R06447, EC 2.5.1.31). Catalysed by undecaprenyl diphosphate synthase: FO059_12650.
